Organism: Mycolicibacterium gilvum Spyr1. Proteins placed by automatic annotation (unreviewed entries).

Sub-pathway: pyridoxine 5'-phosphate from D-erythrose 4-phosphate
Step 3 of 5: phosphoserine transaminase (EC 2.6.1.52). Genes: serC (Mspyr1_11040, E6TFZ4)
  O-phospho-L-serine + 2-oxoglutarate = 3-phosphooxypyruvate + L-glutamate [RHEA:14329]
  4-(phosphooxy)-L-threonine + 2-oxoglutarate = (R)-3-hydroxy-2-oxo-4-phosphooxybutanoate + L-glutamate [RHEA:16573]

Pathway: pyridoxine 5'-phosphate biosynthesis (cofactor biosynthesis) in Mycolicibacterium gilvum Spyr1.
